Organism: Acetobacterium woodii DSM 1030. Proteins placed by automatic annotation (unreviewed entries).

Sub-pathway: glycine from L-serine
Step 1 of 1: glycine hydroxymethyltransferase (EC 2.1.2.1). Genes: glyA (Awo_c14260, H6LFB0)
  (6R)-5,10-methylene-5,6,7,8-tetrahydrofolate + glycine + H2O = (6S)-5,6,7,8-tetrahydrofolate + L-serine [RHEA:15481]

Pathway: glycine biosynthesis (amino-acid biosynthesis) in Acetobacterium woodii DSM 1030.
